L-homocysteine biosynthesis in Achromobacter agilis

Class: Amino-acid biosynthesis. Proteins placed by automatic annotation (unreviewed entries).

Sub-pathway: L-homocysteine from S-adenosyl-L-homocysteine
Step 1 of 1: adenosylhomocysteinase (EC 3.13.2.1). Genes: ahcY (AGI3411_00236, A0A446C2K2)
  S-adenosyl-L-homocysteine + H2O = L-homocysteine + adenosine [RHEA:21708]
